Organism: Marinomonas rhizomae. Proteins placed by automatic annotation (unreviewed entries).

Sub-pathway: glycine from L-threonine
Step 1 of 2: L-threonine 3-dehydrogenase (EC 1.1.1.103). Genes: tdh (DFP80_107138, A0A366J9R2)
  L-threonine + NAD(+) = (2S)-2-amino-3-oxobutanoate + NADH + H(+) [RHEA:13161]
Step 2 of 2: glycine C-acetyltransferase (EC 2.3.1.29). Genes: kbl (DFP80_107137, A0A366J9V5)
  glycine + acetyl-CoA = (2S)-2-amino-3-oxobutanoate + CoA [RHEA:20736]

Pathway: L-threonine degradation via oxydo-reductase pathway (amino-acid degradation) in Marinomonas rhizomae.
